Ligases: forming carbon-nitrogen bonds (EC 6.3) in the metabolic network rhea_NITMS of Nitrosopumilus maritimus (strain SCM1)

- formate--phosphoribosylaminoimidazolecarboxamide ligase: 5-amino-1-(5-phospho-beta-D-ribosyl)imidazole-4-carboxamide + ATP + formate <=> 5-formamido-1-(5-phospho-D-ribosyl)imidazole-4-carboxamide + ADP + phosphate [generic compartment 1]. Genes: NMAR_RS04665. EC 6.3.4.23
- phosphoribosylaminoimidazolesuccinocarboxamide synthase: (2S)-2-[5-amino-1-(5-phospho-beta-D-ribosyl)imidazole-4-carboxamido]succinate + ADP + 2 H(+) + phosphate <=> L-aspartate + ATP + 5-amino-1-(5-phospho-D-ribosyl)imidazole-4-carboxylate [generic compartment 1]. Genes: purC. EC 6.3.2.6
- dethiobiotin synthase: (4R,5S)-dethiobiotin + ADP + 3 H(+) + phosphate <=> (7R,8S)-7,8-diammoniononanoate + ATP + CO2 [generic compartment 1]. Genes: bioD. EC 6.3.3.3
